Organism: Zea mays CML69
Source: MaizeGDB_E2P2_CML69 E2P2 pathway table (computationally predicted pathway/genome database)

Reactions in order:
1. IMP + H2O + NAD+ <=> XMP + NADH + H+ (EC 1.1.1.205)
   enzyme: IMP dehydrogenase, encoded by Zm00020ab001040, Zm00020ab057910, Zm00020ab060180, Zm00020ab090040, Zm00020ab193760, Zm00020ab216640
2. XMP + H2O + L-glutamine + ATP => 2 H+ + L-glutamate + GMP + diphosphate + AMP (EC 6.3.5.2)
   enzyme: GMP synthase (glutamine-hydrolyzing), encoded by Zm00020ab441860
3. ATP + GMP <=> ADP + GDP (EC 2.7.4.8)
   enzyme: guanylate kinase, encoded by Zm00020ab015740, Zm00020ab417060
4. ATP + GDP => ADP + GTP (EC 2.7.4.6)
   enzyme: nucleoside-diphosphate kinase, encoded by Zm00020ab023900, Zm00020ab082820, Zm00020ab184540, Zm00020ab302030, Zm00020ab350150, Zm00020ab416430, Zm00020ab416590

Genes (16): Zm00020ab001040, Zm00020ab057910, Zm00020ab060180, Zm00020ab090040, Zm00020ab193760, Zm00020ab216640, Zm00020ab441860, Zm00020ab015740, Zm00020ab417060, Zm00020ab023900, Zm00020ab082820, Zm00020ab184540, Zm00020ab302030, Zm00020ab350150, Zm00020ab416430, Zm00020ab416590

The pathway described above is: guanosine ribonucleotides de novo biosynthesis

Identifier: PWY-7221
Pathway class: Purine Riboucleotide De Novo Biosynthesis
Linked pathways: IMP -> Inosine-5'-phosphate Biosynthesis; GDP -> guanosine deoxyribonucleotides de novo biosynthesis I; GTP -> guanosine deoxyribonucleotides de novo biosynthesis II
Evidence in the reference record: experimental

Summary (from the reference record of this pathway):
The first purine nucleotide that is synthesized de novo is IMP. IMP is converted to XMP by the enzyme inosine 5'-monophosphate dehydrogenase, and the latter is converted to the first guanosine nucleotide, GMP, by the action of GMP synthetase, an enzyme that can use either glutamine or ammonia as substrate. GMP is phosphorylated to GDP and subsequently to GTP by the enzymes guanylate kinase and nucleoside diphosphate kinase, respectively. In bacterial systems genetic studies indicate that the majority of de novo purine biosynthetic genes are unlinked but may act as a single unit of regulation controlled by the `purR' repressor protein [PMID 2404765].
